Pathway: Two-component system - Microbacterium binotii
KEGG pathway mbin02020
Organism: Microbacterium binotii (Prokaryotes > Bacteria > Actinomycetota > Microbacterium)
Derived from the reference map by orthology, which does not show that the pathway is active here.
Only part of this genome's gene assignments is listed here.
Class: Environmental Information Processing > Signal transduction

Interactions and regulation (reference wiring, genes placed by orthology):
* Key: -> activation, -| inhibition, => induced expression, =| repressed expression, --- binding, -+- dissociation, ..> indirect effect, -/- lost interaction, ... state change.
* Orthophosphate is linked to LXM64_07005 [phoR] group (LXM64_07005 [phoR], LXM64_08045 [phoR], LXM64_10250 [phoR], LXM64_13250 [phoR], LXM64_13420 [phoR]) (relation type not given)
* Orthophosphate is linked to LXM64_04900 [senX3] (relation type not given)
* Potassium cation -> LXM64_13540 [kdpD]
* CO is linked to LXM64_01275 [devS] (relation type not given)
* Nitric oxide is linked to LXM64_01275 [devS] (relation type not given)

Genes:
* LXM64_04305: cytochrome ubiquinol oxidase subunit I [K00425; EC 7.1.1.7]
* cydB (LXM64_04300): cytochrome d ubiquinol oxidase subunit II [K00426; EC 7.1.1.7]
* LXM64_07140: acetyl-CoA C-acyltransferase [K00626; EC 2.3.1.9]
* LXM64_10730: thiolase family protein [K00626; EC 2.3.1.9]
* LXM64_02755: glycoside hydrolase family 6 protein [K01179; EC 3.2.1.4]
* LXM64_04120: glycoside hydrolase family 5 protein [K01179; EC 3.2.1.4]
* LXM64_13810: glycoside hydrolase family 9 protein [K01179; EC 3.2.1.4]
* kdpA (LXM64_13555): potassium-transporting ATPase potassium-binding subunit [K01546]
* kdpB (LXM64_13550): potassium-transporting ATPase subunit KdpB [K01547; EC 7.2.2.6]
* kdpC (LXM64_13545): potassium-transporting ATPase KdpC subunit [K01548]
* glnA (LXM64_09120): type I glutamate--ammonia ligase [K01915; EC 6.3.1.2]
* LXM64_09160: glutamine synthetase family protein [K01915; EC 6.3.1.2]
* pstS (LXM64_04830): phosphate ABC transporter substrate-binding protein PstS [K02040]
* pstS (LXM64_10640): phosphate ABC transporter substrate-binding protein PstS [K02040]
* LXM64_08175: COX15/CtaA family protein [K02259; EC 1.17.99.9]
* LXM64_04605: TadA family conjugal transfer-associated ATPase [K02283; EC 7.4.2.8]
* tadA (LXM64_06755): Flp pilus assembly complex ATPase component TadA [K02283; EC 7.4.2.8]
* dnaA (LXM64_00005): chromosomal replication initiator protein DnaA [K02313]
* LXM64_12025: nucleotide sugar dehydrogenase [K02472; EC 1.1.1.336]
* LXM64_06855: hypothetical protein [K02651]
* uraH (LXM64_00700): hydroxyisourate hydrolase [K07127; EC 3.5.2.17]
* LXM64_01150: M15 family metallopeptidase [K07260; EC 3.4.17.14]
* LXM64_04975: M15 family metallopeptidase [K07260; EC 3.4.17.14]
* LXM64_15115: M15 family metallopeptidase [K07260; EC 3.4.17.14]
* LXM64_07005: HAMP domain-containing histidine kinase [K07636; EC 2.7.13.3]
* LXM64_08045: PAS domain-containing sensor histidine kinase [K07636; EC 2.7.13.3]
* LXM64_10250: PAS domain-containing sensor histidine kinase [K07636; EC 2.7.13.3]
* LXM64_13250: ATP-binding protein [K07636; EC 2.7.13.3]
* LXM64_13420: HAMP domain-containing histidine kinase [K07636; EC 2.7.13.3]
* LXM64_13540: DUF4118 domain-containing protein [K07646; EC 2.7.13.3]
* LXM64_11885: HAMP domain-containing histidine kinase [K07654; EC 2.7.13.3]
* LXM64_01275: GAF domain-containing sensor histidine kinase [K07682; EC 2.7.13.3]
* LXM64_04900: ATP-binding protein [K07768; EC 2.7.13.3]
* LXM64_00925: sensor histidine kinase [K07778; EC 2.7.13.3]
* LXM64_15285: histidine kinase [K07778; EC 2.7.13.3]
* LXM64_13665: tripartite tricarboxylate transporter permease [K07793]
* LXM64_13660: tripartite tricarboxylate transporter TctB family protein [K07794]
* LXM64_13655: tripartite tricarboxylate transporter substrate binding protein [K07795]
* LXM64_12695: ABC transporter ATP-binding protein [K09697; EC 7.2.2.4]
* LXM64_11015: cation:dicarboxylase symporter family transporter [K11103]
* LXM64_01835: HAMP domain-containing histidine kinase [K18351; EC 2.7.13.3]
* LXM64_15125: HAMP domain-containing histidine kinase [K18351; EC 2.7.13.3]
* LXM64_12945: low molecular weight phosphatase family protein [K25307; EC 3.1.3.48]
* LXM64_15680: low molecular weight phosphotyrosine protein phosphatase [K25307; EC 3.1.3.48]
